Carbohydrate-active enzymes of one genome, by CAZy family (locus or protein name [GenBank protein]).
Glycoside Hydrolases (GH) in 92 proteins; GlycosylTransferases (GT) in 42 proteins; Polysaccharide Lyases (PL) in 4 proteins; Carbohydrate Esterases (CE) in 5 proteins; Carbohydrate-Binding Modules (CBM) in 16 proteins

GH2 (3): PG878_06635 [WNH46123.1]; PG878_16435 [WNH44090.1]; PG878_14950 [WNH43812.1]
GH3 (7): PG878_02715 [WNH46845.1]; PG878_02740 [WNH45401.1]; PG878_08785 [WNH46517.1]; PG878_06630 [WNH46122.1]; PG878_02645 [WNH45386.1]; PG878_14830 (NagZ) [WNH43791.1]; PG878_11805 [WNH43230.1]
GH4 (1): PG878_06605 [WNH46118.1]
GH5 (5): PG878_00820 [WNH45051.1]; PG878_01965 [WNH46837.1]; PG878_00810 [WNH45049.1]; PG878_00815 [WNH45050.1]; PG878_19360 [WNH44638.1]
GH5+CBM2 (2): PG878_18665 [WNH44510.1]; PG878_18660 [WNH47011.1]
GH8 (1): PG878_17540 (BcsZ) [WNH44295.1]
GH9 (1): PG878_13675 [WNH46960.1]
GH12 (1): PG878_16240 [WNH44053.1]
GH13 (6): PG878_08390 [WNH46444.1]; PG878_17255 [WNH46996.1]; PG878_03835 (TreY) [WNH46853.1]; PG878_08415 [WNH46905.1]; PG878_03525 (TreS) [WNH45552.1]; PG878_16165 [WNH44038.1]
GH15 (3): PG878_09045 [WNH46569.1]; PG878_05985 [WNH46002.1]; PG878_19940 [WNH44749.1]
GH18 (2): PG878_06855 [WNH46886.1]; PG878_06645 [WNH46881.1]
GH19 (1): PG878_18750 [WNH44527.1]
GH20 (1): PG878_06640 [WNH46124.1]
GH23 (3): PG878_08150 [WNH46403.1]; PG878_18695 [WNH44516.1]; PG878_16380 [WNH44080.1]
GH23+CBM50 (2): PG878_04770 [WNH45776.1]; PG878_14140 [WNH43659.1]
GH28 (1): PG878_16635 [WNH44127.1]
GH29 (2): PG878_06650 [WNH46125.1]; PG878_14955 [WNH46975.1]
GH30 (1): PG878_18790 [WNH44534.1]
GH31 (1): PG878_11875 [WNH43242.1]
GH33 (1): PG878_06475 [WNH46092.1]
GH35 (3): PG878_06620 [WNH46120.1]; PG878_06590 [WNH46115.1]; PG878_11880 [WNH43243.1]
GH37 (1): PG878_18685 (TreA) [WNH44514.1]
GH39 (1): PG878_14320 [WNH43693.1]
GH42 (1): PG878_18785 [WNH44533.1]
GH43 (4): PG878_02750 [WNH46847.1]; PG878_00915 [WNH45069.1]; PG878_13750 [WNH43589.1]; PG878_13770 [WNH43592.1]
GH43+CBM91 (1): PG878_02735 [WNH45400.1]
GH51 (1): PG878_05790 [WNH45964.1]
GH53 (2): PG878_16555 [WNH44113.1]; PG878_14945 [WNH43811.1]
GH67 (1): PG878_02725 [WNH46846.1]
GH73 (1): PG878_10915 (FlgJ) [WNH43066.1]
GH77 (1): PG878_03840 (MalQ) [WNH45612.1]
GH84 (1): PG878_19085 [WNH44587.1]
GH89 (1): PG878_16430 [WNH44089.1]
GH92 (4): PG878_03515 [WNH45551.1]; PG878_03615 [WNH45569.1]; PG878_06595 [WNH46116.1]; PG878_03605 [WNH45567.1]
GH95 (1): PG878_12875 [WNH46955.1]
GH97 (1): PG878_08400 [WNH46446.1]
GH103 (2): PG878_16610 (MltB) [WNH44122.1]; PG878_00745 [WNH47041.1]
GH108 (1): PG878_09405 [WNH46637.1]
GH113 (1): PG878_17570 [WNH47002.1]
GH121 (1): PG878_13775 (fragment) [WNH46962.1]
GH125 (1): PG878_06600 [WNH46117.1]
GH127 (1): PG878_13410 [WNH43523.1]
GH144 (1): PG878_12720 [WNH43393.1]
GH146 (1): PG878_13760 [WNH43591.1]
GH186 (1): PG878_20700 [WNH44889.1]
GHnc (4): PG878_02785 [WNH45408.1]; PG878_08335 [WNH46435.1]; PG878_04970 (MltG) [WNH45812.1]; PG878_16605 [WNH44121.1]
GHnc+GH13 (1): PG878_03520 [WNH46851.1]
GT2 (13): PG878_06375 [WNH46074.1]; PG878_03455 [WNH45539.1]; PG878_04915 [WNH45801.1]; PG878_03880 (MdoH) [WNH45620.1]; PG878_06790 [WNH46150.1]; PG878_05305 [WNH45874.1]; PG878_20225 [WNH44799.1]; PG878_17590 [WNH44303.1]; PG878_17550 (BcsA) [WNH44297.1]; PG878_19985 [WNH44756.1]; PG878_18550 [WNH44489.1]; PG878_10610 [WNH43010.1]; PG878_17580 [WNH47003.1]
GT2+GT2+GT4 (1): PG878_11040 [WNH46931.1]
GT4 (7): PG878_08495 [WNH46461.1]; PG878_04650 [WNH45760.1]; PG878_10575 [WNH43004.1]; PG878_10570 [WNH43003.1]; PG878_17920 [WNH44365.1]; PG878_16065 [WNH44020.1]; PG878_15250 [WNH43863.1]
GT5 (1): PG878_03855 (GlgA) [WNH45615.1]
GT9 (1): PG878_04820 [WNH46863.1]
GT19 (1): PG878_07455 (LpxB) [WNH46277.1]
GT20 (1): PG878_05980 (OtsA) [WNH46001.1]
GT26 (1): PG878_08520 [WNH46466.1]
GT28 (1): PG878_17335 (MurG) [WNH44260.1]
GT30 (1): PG878_16050 (WaaA) [WNH44017.1]
GT41 (1): PG878_04095 [WNH45658.1]
GT51 (4): PG878_06785 (MtgA) [WNH46884.1]; PG878_06380 (MrcB) [WNH46075.1]; PG878_05135 (PbpC) [WNH45842.1]; PG878_15625 [WNH43937.1]
GT70 (1): PG878_08510 (fragment) [WNH46464.1]
GT94 (1): PG878_08500 [WNH46462.1]
GT119 (2): PG878_17340 (FtsW) [WNH44261.1]; PG878_16645 (RodA) [WNH44129.1]
GT121 (2): PG878_03450 [WNH45538.1]; PG878_16060 [WNH44019.1]
GTnc (2): PG878_03445 [WNH45537.1]; PG878_17620 [WNH44309.1]
PL1 (2): PG878_07110 [WNH46209.1]; PG878_17740 [WNH44331.1]
PL4 (1): PG878_04805 [WNH45782.1]
PLnc (1): PG878_00795 [WNH45046.1]
CE8 (1): PG878_13010 [WNH43447.1]
CE9 (1): PG878_16400 (NagA) [WNH44084.1]
CE11 (1): PG878_17305 (LpxC) [WNH44254.1]
CE20 (2): PG878_02730 [WNH45399.1]; PG878_11885 [WNH43244.1]
CBM13+CBM13 (1): PG878_04400 [WNH45713.1]
CBM32 (1): PG878_20515 [WNH44853.1]
CBM35+GH39+CBM35+CBM35 (1): PG878_05755 [WNH45957.1]
CBM48+GH13 (5): PG878_03530 (GlgB) [WNH45553.1]; PG878_03845 (TreZ) [WNH45613.1]; PG878_03825 (GlgX) [WNH45610.1]; PG878_03850 [WNH45614.1]; PG878_12005 (GlgX) [WNH43265.1]
CBM50 (3): PG878_03270 [WNH45502.1]; PG878_03420 [WNH45532.1]; PG878_12105 [WNH43281.1]

Name of this entry: Xanthomonas hawaiiensis A6251.